Exopolysaccharide biosynthesis - Microbulbifer hydrolyticus
KEGG pathway mhyd00543
Organism: Microbulbifer hydrolyticus (Prokaryotes > Bacteria > other Gammaproteobacteria > Microbulbifer)
Derived from the reference map by orthology, which does not show that the pathway is active here.
Class: Metabolism > Glycan biosynthesis and metabolism

Extracellular polysaccharides or exopolysaccharides (EPS) are diverse macromolecules synthesized by microorganisms and secreted into the surrounding environment. Major parts of biofilms for bacterial communities are formed by exopolysaccharides, such as colonic acid, alginate, Psl polysaccharide, poly-N-acetyl-glucosamine and vibrio polysaccharide. Other examples of EPSs include amylovoran and stewartan in plant-pathogenic bacteria, as well as industrially used xanthan.

Genes
- GTQ55_17285: undecaprenyl-phosphate glucose phosphotransferase [K03606; EC 2.7.8.31]
- GTQ55_17300: MBOAT family protein [K19294]
- cysE (GTQ55_02040): serine O-acetyltransferase [K00640; EC 2.3.1.30]
- cysE (GTQ55_13465): serine O-acetyltransferase [K00640; EC 2.3.1.30]
